Vancomycin resistance - Corynebacterium callunae
KEGG pathway ccn01502
Organism: Corynebacterium callunae (Prokaryotes > Bacteria > Actinomycetota > Corynebacterium)
Derived from the reference map by orthology, which does not show that the pathway is active here.
Class: Human Diseases > Drug resistance: antimicrobial

[Genes]
ddl (H924_06110): D-alanyl-alanine synthetase A [K01921; EC 6.3.2.4]
alr (H924_02815): alanine racemase [K01775; EC 5.1.1.1]
H924_09100: D-alanine:D-alanine-adding enzyme [K01929; EC 6.3.2.10]
mraY (H924_09095): phospho-N-acetylmuramoyl-pentapeptide-transferase [K01000; EC 2.7.8.13]
murG (H924_09080): undecaprenyldiphospho-muramoylpentapeptide beta-N-acetylglucosaminyltransferase [K02563; EC 2.4.1.227]
